Organism: Dorcoceras hygrometricum
Source: PlantRegMap
Method: promoter motif matches that lie in conserved elements or pass the FunTFBS conservation filter

Targets with a functional binding site (FunTFBS) (6):
F511_01039 F511_12976 F511_15164 F511_22103 F511_39597 F511_41538

Targets with a motif in a conserved element (74):
F511_00805 F511_00944 F511_01241 F511_02338 F511_02339 F511_02476 F511_03778 F511_03780 F511_05603 F511_05920 F511_06389 F511_06625 F511_07766 F511_08989 F511_10594 F511_10753 F511_10782 F511_11942 F511_12893 F511_15326 F511_15502 F511_15510 F511_16057 F511_16258 F511_17012
F511_17681 F511_18281 F511_20777 F511_21233 F511_21235 F511_21707 F511_21811 F511_22123 F511_22632 F511_22638 F511_22650 F511_23161 F511_23487 F511_23683 F511_23731 F511_23746 F511_23747 F511_23748 F511_23749 F511_24026 F511_24342 F511_24522 F511_25576 F511_25827 F511_28186
F511_28310 F511_28664 F511_29315 F511_30646 F511_31278 F511_31696 F511_31699 F511_32027 F511_32304 F511_33344 F511_33382 F511_33494 F511_33584 F511_35452 F511_35466 F511_36125 F511_38470 F511_40044 F511_40207 F511_41023 F511_41591 F511_41677 F511_41912 F511_42594

Regulon: F511_20036 targets
